L-arginine biosynthesis in Macrococcus bovicus

Class: Amino-acid biosynthesis. Proteins placed by automatic annotation (unreviewed entries).

Sub-pathway: carbamoyl phosphate from bicarbonate
Step 1 of 1: carbamoyl-phosphate synthase (glutamine-hydrolyzing) (EC 6.3.5.5). Genes: carA (ERX55_03605, A0A4R6C1F6)
  hydrogencarbonate + L-glutamine + 2 ATP + H2O = carbamoyl phosphate + L-glutamate + 2 ADP + phosphate + 2 H(+) [RHEA:18633]
  L-glutamine + H2O = L-glutamate + NH4(+) [RHEA:15889]
Step 1 of 1: carbamoyl-phosphate synthase (glutamine-hydrolyzing) (EC 6.3.5.5); carbamoyl-phosphate synthase (ammonia) (EC 6.3.4.16). Genes: carB (ERX55_03610, A0A4R6C1I9)
  hydrogencarbonate + L-glutamine + 2 ATP + H2O = carbamoyl phosphate + L-glutamate + 2 ADP + phosphate + 2 H(+) [RHEA:18633]
  hydrogencarbonate + NH4(+) + 2 ATP = carbamoyl phosphate + 2 ADP + phosphate + 2 H(+) [RHEA:18029]

Sub-pathway: L-arginine from L-ornithine and carbamoyl phosphate
Step 3 of 3: argininosuccinate lyase (EC 4.3.2.1). Genes: argH (ERX55_09630, A0A4R6BY01)
  2-(N(omega)-L-arginino)succinate = fumarate + L-arginine [RHEA:24020]

Not placed at a step:
Other members. Genes: argR (ERX55_00995, A0A4R6C2E0)
